A KEGG organism pathway
Organism: Sturnus vulgaris (common starling) (Eukaryotes > Animals > Birds > Passeriformes)
Projected from a reference pathway through KEGG orthologs, so not all of it need apply to this organism.

[Interactions and regulation (reference wiring, genes placed by orthology)]
Key: -> activation, -| inhibition, => induced expression, =| repressed expression, --- binding, -+- dissociation, ..> indirect effect, -/- lost interaction, ... state change.
DNAJB1 -| DNAJC3
DNAJC3 -| EIF2AK2
EIF2AK2 phosphorylates EIF2S1
TRIM25 -> RIGI (ubiquitination)
RIGI -> MAVS
MAVS -> CHUK/IKBKB (indirect effect)
MAVS -> TRAF3
CHUK/IKBKB phosphorylates NFKBIB/NFKBIA
NFKBIB/NFKBIA -+- NFKB1/RELA
NFKB1/RELA => 106862417 [IL1B]; IL6; IL12B; 106858353 [IL8]/106858354 [IL8]/106858358 [IL8]; 106856257 [CCL5]; 106863721 [IFNA]; 106865001 [IFNB]
TRAF3 -> the complex of TBK1 + IKBKE
TLR4 -> TICAM1
TICAM1 -> CHUK/IKBKB (indirect effect)
TLR7 -> MYD88
MYD88 -> IRAK4
IRAK4 -> CHUK/IKBKB; CHUK
CHUK is linked to IRF7 (relation type not given)
IRF7 => 106863721 [IFNA]; 106865001 [IFNB]
TLR3 -> TICAM1
IFIH1 -> MAVS
106863721 [IFNA] -> IFNAR1/IFNAR2
IFNAR1/IFNAR2 --- JAK1
JAK1 -> STAT1/STAT2 (phosphorylation)
106865001 [IFNB] -> IFNAR1/IFNAR2
IFNG -> IFNGR1/IFNGR2
IFNGR1/IFNGR2 --- JAK1/JAK2
JAK1/JAK2 -> STAT1 (phosphorylation)
SOCS3 -| STAT1/STAT2
TNFSF10 -> TNFRSF10B
TNFRSF10B -> the complex of FADD + TRADD
the complex of FADD + TRADD -> 106855086 [CASP8]/106855095 [CASP8]
106855086 [CASP8]/106855095 [CASP8] -> BID; CASP3
BID -> BAX; BAK1
BAK1 -> CYCS
CYCS -> CASP9
CASP9 -> CASP3
BAX -> CYCS
PIK3R3 group (PIK3R3, PIK3R1, PIK3R2, PIK3CB, PIK3CA, PIK3CD) -> Phosphatidylinositol-3,4,5-trisphosphate
Phosphatidylinositol-3,4,5-trisphosphate -> AKT1/AKT3
CIITA => 106863901 [MHC2]/106864545 [MHC2]
FASLG -> FAS
FAS -> the complex of FADD + TRADD
RSAD2 -| FDPS
APAF1 -> CASP9
PRKCA -> RAF1 (indirect effect)
RAF1 -> MAP2K1/MAP2K2 (phosphorylation)
MAP2K1/MAP2K2 -> MAPK1 (phosphorylation)

[Genes]
FDPS (106861098): farnesyl pyrophosphate synthase [K00787; EC 2.5.1.1, 2.5.1.10]
PIK3CB (106849578): phosphatidylinositol 4,5-bisphosphate 3-kinase catalytic subunit beta isoform [K00922; EC 2.7.1.153]
PIK3CA (106850308): phosphatidylinositol 4,5-bisphosphate 3-kinase catalytic subunit alpha isoform [K00922; EC 2.7.1.153]
PIK3CD (106858869): phosphatidylinositol 4,5-bisphosphate 3-kinase catalytic subunit delta isoform isoform X1 [K00922; EC 2.7.1.153]
RNASEL (106852306): ribonuclease L [K01165]
106862502: trypsin-like [K01312; EC 3.4.21.4]
PLG (106851910): plasminogen-like isoform X1 [K01315; EC 3.4.21.7]
106853001: plasminogen-like [K01315; EC 3.4.21.7]
APAF1 (106861312): apoptotic protease-activating factor 1 isoform X1 [K02084]
CDK4 (106862647): cyclin-dependent kinase 4 [K02089; EC 2.7.11.22]
CDK6 (106852783): cyclin-dependent kinase 6 [K02091; EC 2.7.11.22]
BAX (106864241): apoptosis regulator BAX [K02159]
CASP3 (106861352): caspase-3 [K02187; EC 3.4.22.56]
FADD (106854799): FAS-associated death domain protein [K02373]
NFKB1 (106852538): nuclear factor NF-kappa-B p105 subunit isoform X1 [K02580]
NFKBIB (106864052): NF-kappa-B inhibitor beta [K02581]
PIK3R3 (106850601): phosphatidylinositol 3-kinase regulatory subunit gamma isoform X1 [K02649]
PIK3R1 (106856206): phosphatidylinositol 3-kinase regulatory subunit alpha isoform X1 [K02649]
PIK3R2 (106857134): phosphatidylinositol 3-kinase regulatory subunit beta [K02649]
PRKCA (106856952): protein kinase C alpha type [K02677; EC 2.7.11.13]
TNFRSF1A (106860847): tumor necrosis factor receptor superfamily member 1A [K03158]
TRADD (106855856): tumor necrosis factor receptor type 1-associated DEATH domain protein [K03171]
TRAF3 (106850535): TNF receptor-associated factor 3 [K03174]
EIF2S1 (106849054): eukaryotic translation initiation factor 2 subunit 1 [K03237]
RAF1 (106849281): RAF proto-oncogene serine/threonine-protein kinase [K04366; EC 2.7.11.1]
MAP2K1 (106852168): dual specificity mitogen-activated protein kinase kinase 1 [K04368; EC 2.7.12.2]
MAP2K2 (106859747): dual specificity mitogen-activated protein kinase kinase 2 [K04369; EC 2.7.12.2]
MAPK1 (106864856): mitogen-activated protein kinase 1 [K04371; EC 2.7.11.24]
FASLG (106852213): tumor necrosis factor ligand superfamily member 6 [K04389]
FAS (106852662): tumor necrosis factor receptor superfamily member 6 isoform X1 [K04390]
106855086: caspase-8-like [K04398; EC 3.4.22.61]
106855095: caspase-8-like [K04398; EC 3.4.22.61]
CASP9 (106856421): caspase-9 isoform X1 [K04399; EC 3.4.22.62]
JAK2 (106854380): tyrosine-protein kinase JAK2 isoform X1 [K04447; EC 2.7.10.2]
AKT1 (106850505): RAC-alpha serine/threonine-protein kinase [K04456; EC 2.7.11.1]
AKT3 (106854253): RAC-gamma serine/threonine-protein kinase isoform X1 [K04456; EC 2.7.11.1]
CHUK (106856724): inhibitor of nuclear factor kappa-B kinase subunit alpha isoform X1 [K04467; EC 2.7.11.10]
EP300 (106856905): histone acetyltransferase p300 [K04498; EC 2.3.1.48]
CREBBP (106862892): CREB-binding protein isoform X1 [K04498; EC 2.3.1.48]
106862417: interleukin-1 receptor antagonist protein-like [K04519]
IFNG (106854918): interferon gamma [K04687]
SOCS3 (106859965): suppressor of cytokine signaling 3 [K04696]
TNFSF10 (106859651): tumor necrosis factor ligand superfamily member 10 [K04721]
TNFRSF10B (106863437): LOW QUALITY PROTEIN: tumor necrosis factor receptor superfamily member 10B [K04722]
BID (106849436): BH3-interacting domain death agonist [K04726]
MYD88 (106851574): myeloid differentiation primary response protein MyD88 [K04729]
IRAK4 (106850081): interleukin-1 receptor-associated kinase 4 isoform X1 [K04733; EC 2.7.11.1]
NFKBIA (106862084): NF-kappa-B inhibitor alpha [K04734]
RELA (106863554): transcription factor p65 [K04735]
IFNAR1 (106861764): interferon receptor 1 [K05130]
IFNAR2 (106861762): interferon receptor 2 [K05131]
IFNGR1 (106854891): interferon gamma receptor 1 [K05132]
IFNGR2 (106861742): interferon gamma receptor 2 [K05133]
TLR3 (106861347): toll-like receptor 3 [K05401]
TLR7 (106864674): toll-like receptor 7 [K05404]
IL6 (106863974): interleukin-6 [K05405]
TBK1 (106860662): serine/threonine-protein kinase TBK1 [K05410; EC 2.7.11.10]
106863721: interferon alpha [K05414]
106865001: interferon beta [K05415]
IL12B (106860454): interleukin 12B [K05425]
IL18 (106858172): interleukin-18 [K05482]
ACTB (106849796): actin, cytoplasmic 1 [K05692]
ACTG1 (106859911): actin, cytoplasmic 2 [K05692]
106861064: actin, cytoplasmic type 5 [K05692]
TICAM1 (106859681): toll-like receptor adapter molecule 1 [K05842]
VDAC1 (106862630): voltage-dependent anion channel protein 1 [K05862]
SLC25A5 (106859493): solute carrier family 25 (mitochondrial adenine nucleotide translocator), member 4/5/6/31 [K05863]
SLC25A4 (106861355): solute carrier family 25 (mitochondrial adenine nucleotide translocator), member 4/5/6/31 [K05863]
SLC25A6 (106862943): solute carrier family 25 (mitochondrial adenine nucleotide translocator), member 4/5/6/31 [K05863]
106863901: class II histocompatibility antigen, B-L beta chain-like [K06752]
106864545: LOW QUALITY PROTEIN: class II histocompatibility antigen, B-L beta chain-like [K06752]
IKBKB (106862058): inhibitor of nuclear factor kappa-B kinase subunit beta [K07209; EC 2.7.11.10]
IKBKE (106850985): inhibitor of nuclear factor kappa-B kinase subunit epsilon [K07211; EC 2.7.11.10]
RAB11A (106852179): ras-related protein Rab-11A [K07904]
106861142: ras-related protein Rab-11A-like [K07904]
RAB11B (106858012): ras-related protein Rab-11B [K07905]
CIITA (106864911): MHC class II transactivator isoform X1 [K08060; EC 2.7.11.1]
CYCS (106864714): cytochrome c [K08738]
IRF7 (106851530): interferon regulatory factor 7 isoform X1 [K09447]
DNAJB1 (106864174): DnaJ homolog subfamily B member 1 [K09507]
DNAJC3 (106856183): DnaJ homolog subfamily C member 3 [K09523]
TMPRSS2 (106855753): transmembrane protease serine 2 [K09633; EC 3.4.21.122]
TMPRSS4 (106858155): transmembrane protease serine 4 [K09635; EC 3.4.21.-]
106858353: interleukin-8-like [K10030]
106858354: interleukin-8-like [K10030]
106858358: interleukin-8-like [K10030]
PML (106861050): protein PML [K10054; EC 2.3.2.-]
CCND3 (106851012): G1/S-specific cyclin-D3 [K10152]
TLR4 (106851398): toll-like receptor 4 [K10160]
TRIM25 (106854285): E3 ubiquitin/ISG15 ligase TRIM25 [K10652; EC 2.3.2.27]
JAK1 (106849721): tyrosine-protein kinase JAK1 [K11217; EC 2.7.10.2]
STAT1 (106855910): signal transducer and activator of transcription 1-alpha\/beta [K11220]
STAT2 (106863158): signal transducer and activator of transcription 2 [K11221]
106856257: C-C motif chemokine 5 [K12499]
RIGI (106860340): probable ATP-dependent RNA helicase DDX58 [K12646; EC 5.6.2.6]
IFIH1 (106855901): interferon-induced helicase C domain-containing protein 1 isoform X1 [K12647; EC 5.6.2.6]
MAVS (106853166): mitochondrial antiviral-signaling protein [K12648]
NLRX1 (106858163): NLR family member X1 [K12653]
ADAR (106863375): double-stranded RNA-specific adenosine deaminase isoform X1 [K12968; EC 3.5.4.37]
BAK1 (106851021): bcl-2 homologous antagonist/killer isoform X1 [K14021]
NXT2 (106859366): NTF2-related export protein 2 isoform X1 [K14285]
XPO1 (106865185): exportin-1 [K14290]
NUP98 (106861751): nuclear pore complex protein Nup98-Nup96 [K14297]
RAE1 (106851750): mRNA export factor [K14298]
PABPN1L (106852075): polyadenylate-binding protein 2 [K14396]
106864349: polyadenylate-binding protein 2 [K14396]
CPSF4 (106849889): cleavage and polyadenylation specificity factor subunit 4 [K14404]
CPSF4L (106859875): cleavage and polyadenylation specificity factor subunit 4 [K14404]
106855758: interferon-induced GTP-binding protein Mx [K14754]
KPNA6 (106858789): importin subunit alpha-6/7 [K15042]
KPNA5 (106863262): importin subunit alpha-6/7 [K15042]
KPNA2 (106856953): importin subunit alpha-1/8 [K15043]
KPNA7 (106864741): importin subunit alpha-1/8 [K15043]
RSAD2 (106857565): radical S-adenosyl methionine domain-containing protein 2 [K15045]
EIF2AK2 (106853384): interferon-induced, double-stranded RNA-activated protein kinase isoform X1 [K16195; EC 2.7.11.1]
PRKCB (106859275): protein kinase C beta type isoform X1 [K19662; EC 2.7.11.13]
KPNA1 (106857837): importin subunit alpha-5 isoform X1 [K23940]

This pathway is Influenza A - Sturnus vulgaris (common starling).
KEGG pathway svg05164
Class: Human Diseases > Infectious disease: viral
